Aminoacyl-tRNA biosynthesis - Mesobacillus jeotgali
KEGG pathway mjo00970
Organism: Mesobacillus jeotgali (Prokaryotes > Bacteria > Bacilli > Mesobacillus)
Projected from a reference pathway through KEGG orthologs, so not all of it need apply to this organism.
Class: Genetic Information Processing > Translation

[Reactions]
* L-Tyrosine => L-Tyrosyl-tRNA(Tyr). ATP + L-Tyrosine + tRNA(Tyr) <=> AMP + Diphosphate + L-Tyrosyl-tRNA(Tyr) (R02918, EC 6.1.1.1). Catalysed by tyrosyl-tRNA synthetase: tyrS (FOF60_18860).
* L-Alanine => L-Alanyl-tRNA. ATP + L-Alanine + tRNA(Ala) <=> AMP + Diphosphate + L-Alanyl-tRNA (R03038, EC 6.1.1.7). Catalysed by alanyl-tRNA synthetase: FOF60_07415, alaS (FOF60_17715).
* L-Arginine => L-Arginyl-tRNA(Arg). ATP + L-Arginine + tRNA(Arg) <=> AMP + Diphosphate + L-Arginyl-tRNA(Arg) (R03646, EC 6.1.1.19). Catalysed by arginyl-tRNA synthetase: argS (FOF60_14345), argS (FOF60_23515).
* L-Asparagine => L-Asparaginyl-tRNA(Asn). ATP + L-Asparagine + tRNA(Asn) <=> AMP + Diphosphate + L-Asparaginyl-tRNA(Asn) (R03648, EC 6.1.1.22). Catalysed by asparaginyl-tRNA synthetase: asnS (FOF60_15720).
* L-Asparaginyl-tRNA(Asn) => L-Aspartyl-tRNA(Asn). L-Asparaginyl-tRNA(Asn) + L-Glutamate + Orthophosphate + ADP <=> L-Aspartyl-tRNA(Asn) + L-Glutamine + ATP + H2O (R04212, EC 6.3.5.6). Catalysed by aspartyl-tRNA(Asn)/glutamyl-tRNA(Gln) amidotransferase subunit A: gatA (FOF60_01780); aspartyl-tRNA(Asn)/glutamyl-tRNA(Gln) amidotransferase subunit B: gatB (FOF60_01785); aspartyl-tRNA(Asn)/glutamyl-tRNA(Gln) amidotransferase subunit C: gatC (FOF60_01775).
* L-Cysteine => L-Cysteinyl-tRNA(Cys). ATP + L-Cysteine + tRNA(Cys) <=> AMP + Diphosphate + L-Cysteinyl-tRNA(Cys) (R03650, EC 6.1.1.16). Catalysed by cysteinyl-tRNA synthetase: cysS (FOF60_00565).
* L-Glutamate => L-Glutamyl-tRNA(Gln). ATP + L-Glutamate + tRNA(Gln) <=> AMP + Diphosphate + L-Glutamyl-tRNA(Gln) (R03651, EC 6.1.1.24). Catalysed by nondiscriminating glutamyl-tRNA synthetase: gltX (FOF60_00555).
* L-Glutamine => Glutaminyl-tRNA. ATP + L-Glutamine + tRNA(Gln) <=> AMP + Diphosphate + Glutaminyl-tRNA (R03652, EC 6.1.1.18). Catalysed by glutaminyl-tRNA synthetase: FOF60_04760.
* Glutaminyl-tRNA => L-Glutamyl-tRNA(Gln). Glutaminyl-tRNA + L-Glutamate + Orthophosphate + ADP <=> L-Glutamyl-tRNA(Gln) + L-Glutamine + ATP + H2O (R03905, EC 6.3.5.7). Catalysed by aspartyl-tRNA(Asn)/glutamyl-tRNA(Gln) amidotransferase subunit A: gatA; aspartyl-tRNA(Asn)/glutamyl-tRNA(Gln) amidotransferase subunit B: gatB; aspartyl-tRNA(Asn)/glutamyl-tRNA(Gln) amidotransferase subunit C: gatC.
* Glycine => Glycyl-tRNA(Gly). ATP + Glycine + tRNA(Gly) <=> AMP + Diphosphate + Glycyl-tRNA(Gly) (R03654, EC 6.1.1.14). Catalysed by glycyl-tRNA synthetase alpha chain: glyQ (FOF60_17355); glycyl-tRNA synthetase beta chain: glyS (FOF60_17350).
* L-Histidine => L-Histidyl-tRNA(His). ATP + L-Histidine + tRNA(His) <=> AMP + Diphosphate + L-Histidyl-tRNA(His) (R03655, EC 6.1.1.21). Catalysed by histidyl-tRNA synthetase: hisS (FOF60_17785).
* L-Isoleucine => L-Isoleucyl-tRNA(Ile). ATP + L-Isoleucine + tRNA(Ile) <=> AMP + Diphosphate + L-Isoleucyl-tRNA(Ile) (R03656, EC 6.1.1.5). Catalysed by isoleucyl-tRNA synthetase: ileS (FOF60_08365).
* L-Leucine => L-Leucyl-tRNA. ATP + L-Leucine + tRNA(Leu) <=> AMP + Diphosphate + L-Leucyl-tRNA (R03657, EC 6.1.1.4). Catalysed by leucyl-tRNA synthetase: leuS (FOF60_19065).
* L-Lysine => L-Lysyl-tRNA. ATP + L-Lysine + tRNA(Lys) <=> AMP + Diphosphate + L-Lysyl-tRNA (R03658, EC 6.1.1.6). Catalysed by lysyl-tRNA synthetase, class II: lysS (FOF60_00485).
* L-Methionine => L-Methionyl-tRNA. ATP + L-Methionine + tRNA(Met) <=> AMP + Diphosphate + L-Methionyl-tRNA (R03659, EC 6.1.1.10). Catalysed by methionyl-tRNA synthetase: metG (FOF60_00245).
* L-Methionyl-tRNA + 10-Formyltetrahydrofolate <=> Tetrahydrofolate + N-Formylmethionyl-tRNA (R03940, EC 2.1.2.9). Catalysed by methionyl-tRNA formyltransferase: fmt (FOF60_08495).
* L-Phenylalanine => L-Phenylalanyl-tRNA(Phe). ATP + L-Phenylalanine + tRNA(Phe) <=> AMP + Diphosphate + L-Phenylalanyl-tRNA(Phe) (R03660, EC 6.1.1.20). Catalysed by phenylalanyl-tRNA synthetase alpha chain: pheS (FOF60_18415); phenylalanyl-tRNA synthetase beta chain: pheT (FOF60_18410).
* L-Serine => L-Seryl-tRNA(Ser). ATP + L-Serine + tRNA(Ser) <=> AMP + Diphosphate + L-Seryl-tRNA(Ser) (R03662, EC 6.1.1.11). Catalysed by seryl-tRNA synthetase: serS (FOF60_00100).
* L-Threonine => L-Threonyl-tRNA(Thr). ATP + L-Threonine + tRNA(Thr) <=> AMP + Diphosphate + L-Threonyl-tRNA(Thr) (R03663, EC 6.1.1.3). Catalysed by threonyl-tRNA synthetase: thrS (FOF60_18475).
* L-Tryptophan => L-Tryptophanyl-tRNA(Trp). ATP + L-Tryptophan + tRNA(Trp) <=> AMP + Diphosphate + L-Tryptophanyl-tRNA(Trp) (R03664, EC 6.1.1.2). Catalysed by tryptophanyl-tRNA synthetase: trpS (FOF60_06670).
* L-Valine => L-Valyl-tRNA(Val). ATP + L-Valine + tRNA(Val) <=> AMP + Diphosphate + L-Valyl-tRNA(Val) (R03665, EC 6.1.1.9). Catalysed by valyl-tRNA synthetase: FOF60_18110.
* L-Aspartate => L-Aspartyl-tRNA(Asp). tRNA(Asp) + L-Aspartate + ATP <=> L-Aspartyl-tRNA(Asp) + Diphosphate + AMP (R05577, EC 6.1.1.12). Catalysed by aspartyl-tRNA synthetase: aspS (FOF60_17780).
* L-Glutamate => L-Glutamyl-tRNA(Glu). tRNA(Glu) + L-Glutamate + ATP <=> L-Glutamyl-tRNA(Glu) + Diphosphate + AMP (R05578, EC 6.1.1.24). Catalysed by nondiscriminating glutamyl-tRNA synthetase: gltX.
* L-Serine => L-Seryl-tRNA(Sec). ATP + L-Serine + tRNA(Sec) <=> AMP + Diphosphate + L-Seryl-tRNA(Sec) (R08218, EC 6.1.1.11). Catalysed by seryl-tRNA synthetase: serS.
* L-Seryl-tRNA(Sec) => L-Selenocysteinyl-tRNA(Sec). L-Seryl-tRNA(Sec) + Selenophosphoric acid <=> L-Selenocysteinyl-tRNA(Sec) + Orthophosphate (R08219, EC 2.9.1.1). Catalysed by L-seryl-tRNA(Ser) seleniumtransferase: selA (FOF60_13215).

[Other genes on the map]
* FOF60_19455: tRNA-Asn [K14220]
* FOF60_01345: tRNA-Asp [K14221]
* FOF60_05310: tRNA-Cys [K14222]
* FOF60_19445: tRNA-Glu [K14224]
* FOF60_00050: tRNA-Ile [K14227]
* FOF60_19475: tRNA-Phe [K14231]
* FOF60_00955: tRNA-Thr [K14234]
* FOF60_05290: tRNA-Trp [K14235]
* FOF60_00960: tRNA-Tyr [K14236]
